A KEGG organism pathway
Organism: Metapseudomonas resinovorans (Prokaryotes > Bacteria > other Gammaproteobacteria > Metapseudomonas)
Genes are placed on KEGG's reference pathway by orthology. The organism may not use every step.

## Reactions
  Geranoyl-CoA => 3-(4-Methylpent-3-en-1-yl)pent-2-enedioyl-CoA. ATP + Geranoyl-CoA + HCO3- <=> ADP + Orthophosphate + 3-(4-Methylpent-3-en-1-yl)pent-2-enedioyl-CoA (R03494, EC 6.4.1.5). Catalysed by geranyl-CoA carboxylase alpha subunit: PCA10_37650; geranyl-CoA carboxylase beta subunit: PCA10_37620.
  3-(4-Methylpent-3-en-1-yl)pent-2-enedioyl-CoA => 3-Hydroxy-3-(4-methylpent-3-en-1-yl)glutaryl-CoA. 3-Hydroxy-3-(4-methylpent-3-en-1-yl)glutaryl-CoA <=> 3-(4-Methylpent-3-en-1-yl)pent-2-enedioyl-CoA + H2O (R03493, EC 4.2.1.57). Catalysed by isohexenylglutaconyl-CoA hydratase: PCA10_37640.
  3-Hydroxy-3-(4-methylpent-3-en-1-yl)glutaryl-CoA => 7-Methyl-3-oxo-6-octenoyl-CoA. 3-Hydroxy-3-(4-methylpent-3-en-1-yl)glutaryl-CoA <=> 7-Methyl-3-oxo-6-octenoyl-CoA + Acetate (R08090, EC 4.1.3.4). Catalysed by hydroxymethylglutaryl-CoA lyase: hmgL (PCA10_34740).
  7-Methyl-3-oxo-6-octenoyl-CoA => 5-Methylhex-4-enoyl-CoA. 7-Methyl-3-oxo-6-octenoyl-CoA + CoA <=> 5-Methylhex-4-enoyl-CoA + Acetyl-CoA (R08091, EC 2.3.1.16). Catalysed by acetyl-CoA acyltransferase: PCA10_13180, PCA10_13460, PCA10_13770, fadA (PCA10_21110), PCA10_29810.
  (2E)-5-Methylhexa-2,4-dienoyl-CoA => 3-Hydroxy-5-methylhex-4-enoyl-CoA. (2E)-5-Methylhexa-2,4-dienoyl-CoA + H2O <=> 3-Hydroxy-5-methylhex-4-enoyl-CoA (R08093, EC 4.2.1.17). Catalysed by enoyl-CoA hydratase: PCA10_32400, paaF (PCA10_32620); 3-hydroxyacyl-CoA dehydrogenase / enoyl-CoA hydratase / 3-hydroxybutyryl-CoA epimerase: fadB (PCA10_22600); 3-hydroxyacyl-CoA dehydrogenase / enoyl-CoA hydratase / 3-hydroxybutyryl-CoA epimerase / enoyl-CoA isomerase: fadB (PCA10_21100).
  3-Hydroxy-5-methylhex-4-enoyl-CoA => 5-Methyl-3-oxo-4-hexenoyl-CoA. 3-Hydroxy-5-methylhex-4-enoyl-CoA + NAD+ <=> 5-Methyl-3-oxo-4-hexenoyl-CoA + NADH + H+ (R08094, EC 1.1.1.35). Catalysed by 3-hydroxyacyl-CoA dehydrogenase / enoyl-CoA hydratase / 3-hydroxybutyryl-CoA epimerase: fadB; 3-hydroxyacyl-CoA dehydrogenase / enoyl-CoA hydratase / 3-hydroxybutyryl-CoA epimerase / enoyl-CoA isomerase: fadB.
  5-Methyl-3-oxo-4-hexenoyl-CoA => 3-Methylcrotonyl-CoA. 5-Methyl-3-oxo-4-hexenoyl-CoA + CoA <=> 3-Methylcrotonyl-CoA + Acetyl-CoA (R08095, EC 2.3.1.16). Catalysed by acetyl-CoA acyltransferase: PCA10_13180, PCA10_13460, PCA10_13770, fadA, PCA10_29810.
  cis-2-Methyl-5-isopropylhexa-2,5-dienoyl-CoA => 3-Hydroxy-2,6-dimethyl-5-methylene-heptanoyl-CoA. cis-2-Methyl-5-isopropylhexa-2,5-dienoyl-CoA + H2O <=> 3-Hydroxy-2,6-dimethyl-5-methylene-heptanoyl-CoA (R06411, EC 4.2.1.17). Catalysed by enoyl-CoA hydratase: PCA10_32400, paaF; 3-hydroxyacyl-CoA dehydrogenase / enoyl-CoA hydratase / 3-hydroxybutyryl-CoA epimerase: fadB; 3-hydroxyacyl-CoA dehydrogenase / enoyl-CoA hydratase / 3-hydroxybutyryl-CoA epimerase / enoyl-CoA isomerase: fadB.
  trans-2-Methyl-5-isopropylhexa-2,5-dienoyl-CoA => 3-Hydroxy-2,6-dimethyl-5-methylene-heptanoyl-CoA. trans-2-Methyl-5-isopropylhexa-2,5-dienoyl-CoA + H2O <=> 3-Hydroxy-2,6-dimethyl-5-methylene-heptanoyl-CoA (R06412, EC 4.2.1.17). Catalysed by enoyl-CoA hydratase: PCA10_32400, paaF; 3-hydroxyacyl-CoA dehydrogenase / enoyl-CoA hydratase / 3-hydroxybutyryl-CoA epimerase: fadB; 3-hydroxyacyl-CoA dehydrogenase / enoyl-CoA hydratase / 3-hydroxybutyryl-CoA epimerase / enoyl-CoA isomerase: fadB.
  Links (R)-(+)-Citronellal and Citronellate. (R)-(+)-Citronellal + NAD+ + H2O <=> Citronellate + NADH + H+ (R08087, EC 1.2.1.-). Catalysed by citronellol/citronellal dehydrogenase: PCA10_37610; citronellol/citronellal dehydrogenase: PCA10_37660.
  Citronellyl-CoA => Geranoyl-CoA. Citronellyl-CoA + Acceptor <=> Geranoyl-CoA + Reduced acceptor (R08089, EC 1.3.99.-). Catalysed by citronellyl-CoA dehydrogenase: fadE (PCA10_37630).
  Links (S)-(-)-Citronellal and Citronellate. (S)-(-)-Citronellal + NAD+ + H2O <=> Citronellate + NADH + H+ (R08096, EC 1.2.1.-). Catalysed by citronellol/citronellal dehydrogenase: PCA10_37610; citronellol/citronellal dehydrogenase: PCA10_37660.
  Links beta-Citronellol and (R)-(+)-Citronellal. beta-Citronellol + NAD+ <=> (R)-(+)-Citronellal + NADH + H+ (R10125, EC 1.1.1.-). Catalysed by citronellol/citronellal dehydrogenase: PCA10_37610; citronellol/citronellal dehydrogenase: PCA10_37660.
  Links (-)-Citronellol and (S)-(-)-Citronellal. (-)-Citronellol + NAD+ <=> (S)-(-)-Citronellal + NADH + H+ (R10126, EC 1.1.1.-). Catalysed by citronellol/citronellal dehydrogenase: PCA10_37610; citronellol/citronellal dehydrogenase: PCA10_37660.

The pathway described above: Pinene, camphor and geraniol degradation - Metapseudomonas resinovorans
KEGG pathway pre00907
Class: Metabolism > Metabolism of terpenoids and polyketides
